NAD(+) biosynthesis in Saccharomonospora azurea NA-128

Class: Cofactor biosynthesis. Proteins placed by automatic annotation (unreviewed entries).

Sub-pathway: iminoaspartate from L-aspartate (oxidase route)
Step 1 of 1: L-aspartate oxidase (EC 1.4.3.16). Genes: SacazDRAFT_03948 (H8GCN2)
  L-aspartate + O2 = iminosuccinate + H2O2 [RHEA:25876]

Sub-pathway: nicotinate D-ribonucleotide from nicotinate
Step 1 of 1: nicotinate phosphoribosyltransferase (EC 6.3.4.21). Genes: SacazDRAFT_01676 (H8GAR4)
  5-phospho-alpha-D-ribose 1-diphosphate + nicotinate + ATP + H2O = nicotinate beta-D-ribonucleotide + ADP + phosphate + diphosphate [RHEA:36163]

Sub-pathway: quinolinate from iminoaspartate
Step 1 of 1: quinolinate synthase (EC 2.5.1.72). Genes: nadA (SacazDRAFT_03947, H8GCN1)
  iminosuccinate + dihydroxyacetone phosphate = quinolinate + phosphate + 2 H2O + H(+) [RHEA:25888]

Sub-pathway: nicotinate D-ribonucleotide from quinolinate
Step 1 of 1: nicotinate-nucleotide diphosphorylase (carboxylating) (EC 2.4.2.19). Genes: SacazDRAFT_03950 (H8GCN4)
  nicotinate beta-D-ribonucleotide + CO2 + diphosphate = quinolinate + 5-phospho-alpha-D-ribose 1-diphosphate + 2 H(+) [RHEA:12733]

Sub-pathway: deamido-NAD(+) from nicotinate D-ribonucleotide
Step 1 of 1: nicotinate-nucleotide adenylyltransferase (EC 2.7.7.18). Genes: nadD (SacazDRAFT_04102, H8GE70)
  nicotinate beta-D-ribonucleotide + ATP + H(+) = deamido-NAD(+) + diphosphate [RHEA:22860]

Sub-pathway: NAD(+) from deamido-NAD(+) (L-Gln route)
Step 1 of 1: NAD(+) synthase (glutamine-hydrolyzing) (EC 6.3.5.1). Genes: nadE (SacazDRAFT_03553, H8G8A2)
  deamido-NAD(+) + L-glutamine + ATP + H2O = L-glutamate + AMP + diphosphate + NAD(+) + H(+) [RHEA:24384]
